Proteasomal Pup-dependent pathway in Xylanimonas oleitrophica

Class: Protein degradation. Proteins placed by automatic annotation (unreviewed entries).

Other members. Genes: pafA (DNL40_11335, A0A2W5WMS3), prcB (DNL40_11345, A0A2W5WNB1), pup (DNL40_11350, A0A2W5WNZ1), prcA (DNL40_11340, A0A2W5YDT8)
